L-serine biosynthesis in Methanoculleus marisnigri JR1

Class: Amino-acid biosynthesis. Proteins placed by automatic annotation (unreviewed entries).

Sub-pathway: L-serine from 3-phospho-D-glycerate
Step 1 of 3: phosphoglycerate dehydrogenase (EC 1.1.1.95). Genes: Memar_1850 (A3CWM6)
  (2R)-3-phosphoglycerate + NAD(+) = 3-phosphooxypyruvate + NADH + H(+) [RHEA:12641]
